1,4-dihydroxy-2-naphthoate biosynthesis in Dactylococcopsis salina PCC 8305

Class: Quinol/quinone metabolism. Proteins placed by automatic annotation (unreviewed entries).

Sub-pathway: 1,4-dihydroxy-2-naphthoate from chorismate
Step 2 of 7: 2-succinyl-5-enolpyruvyl-6-hydroxy-3-cyclohexene-1-carboxylic-acid synthase (EC 2.2.1.9). Genes: menD (Dacsa_1298, K9YSX2)
  isochorismate + 2-oxoglutarate + H(+) = 5-enolpyruvoyl-6-hydroxy-2-succinyl-cyclohex-3-ene-1-carboxylate + CO2 [RHEA:25593]
Step 4 of 7: o-succinylbenzoate synthase (EC 4.2.1.113). Genes: menC (Dacsa_0759, K9YT30)
  (1R,6R)-6-hydroxy-2-succinyl-cyclohexa-2,4-diene-1-carboxylate = 2-succinylbenzoate + H2O [RHEA:10196]
Step 6 of 7: 1,4-dihydroxy-2-naphthoyl-CoA synthase (EC 4.1.3.36). Genes: menB (Dacsa_3089, K9YXH0)
  2-succinylbenzoyl-CoA + H(+) = 1,4-dihydroxy-2-naphthoyl-CoA + H2O [RHEA:26562]
